Protein biosynthesis > ribosome biogenesis > large ribosomal subunit (LSU) > LSU proteome > component RPL14
Trifolium pratense, MapMan bin assignment (PLAZA 5.0)

Identifier: 17.1.2.1.15
Parent bin: Protein biosynthesis > ribosome biogenesis > large ribosomal subunit (LSU) > LSU proteome

Genes assigned to this bin (2):
- TPR.G10077
- TPR.G22215
